UDP-N-acetyl-alpha-D-glucosamine biosynthesis in Agrilactobacillus composti DSM 18527 = JCM 14202

Class: Nucleotide-sugar biosynthesis. Proteins placed by automatic annotation (unreviewed entries).

Sub-pathway: UDP-N-acetyl-alpha-D-glucosamine from N-acetyl-alpha-D-glucosamine 1-phosphate
Step 1 of 1: UDP-N-acetylglucosamine diphosphorylase (EC 2.7.7.23); glucosamine-1-phosphate N-acetyltransferase (EC 2.3.1.157). Genes: glmU (FC83_GL000617, X0PP61)
  N-acetyl-alpha-D-glucosamine 1-phosphate + UTP + H(+) = UDP-N-acetyl-alpha-D-glucosamine + diphosphate [RHEA:13509]
  alpha-D-glucosamine 1-phosphate + acetyl-CoA = N-acetyl-alpha-D-glucosamine 1-phosphate + CoA + H(+) [RHEA:13725]
